MapMan bin: RNA processing > RNA 3'-end polyadenylation > poly(A) RNA polymerase regulatory protein
Species: Galdieria sulphuraria
Database: MapMan bin assignment (Mercator4 X4, Ensembl Plants 39)
Identifier: 16.2.2
Parent bin: RNA processing > RNA 3'-end polyadenylation

Genes assigned to this bin (1):
- Gasu_29450 (RNA-binding protein)
